Organism: Phocaeicola coprocola. Proteins placed by automatic annotation (unreviewed entries).

Sub-pathway: formate from pyruvate
Step 1 of 1: formate C-acetyltransferase (EC 2.3.1.54). Genes: pflB (DWY20_09545, A0A412GJA0)
  formate + acetyl-CoA = pyruvate + CoA [RHEA:11844]

Pathway: pyruvate fermentation (fermentation) in Phocaeicola coprocola.
